Citric Acid Cycle in Mucilaginibacter polytrichastri RG4 7
Subsystem of EMBL GEMs Mucilaginibacter polytrichastri RG4 7, a genome-scale metabolic model of Mucilaginibacter polytrichastri RG4 7. It holds 11 reactions and 13 genes.
The model file names no subsystems; reactions are grouped by the subsystem or pathway that their identifiers have in BiGG, VMH, KEGG or MetaCyc, so a group may be only a fragment of its pathway.

1. Oxoglutarate dehydrogenase (dihydrolipoamide S-succinyltransferase) (AKGDb), EC 2.3.1.61
   Coenzyme A + S Succinyldihydrolipoamide → Succinyl-CoA + Dihydrolipoamide  (cytosol)
   Genes: WP_074488941.1 or WP_074490474.1

2. Succinyl-CoA synthetase (ADP-forming) (SUCOAS), EC 6.2.1.5
   ATP + Coenzyme A + Succinate ⇌ ADP + Phosphate + Succinyl-CoA  (cytosol)
   Genes: WP_074487445.1 and WP_074489054.1

3. Fumarase (FUM), EC 4.2.1.2
   Fumarate + H2O ⇌ L-Malate  (cytosol)
   Genes: WP_074491817.1

4. Malate dehydrogenase (MDH), EC 1.1.1.37
   L-Malate + Nicotinamide adenine dinucleotide ⇌ H+ + Nicotinamide adenine dinucleotide - reduced + Oxaloacetate  (cytosol)
   Genes: WP_074490321.1

5. Citrate synthase (CS), EC 2.3.3.3
   Acetyl-CoA + H2O + Oxaloacetate → Citrate + Coenzyme A + H+  (cytosol)
   Genes: WP_074488342.1

6. Aconitase (ACONT), EC 4.2.1.3
   Citrate ⇌ Isocitrate  (cytosol)
   Genes: WP_074490550.1

7. Isocitrate dehydrogenase (NADP) (ICDHyr), EC 1.1.1.42
   Isocitrate + Nicotinamide adenine dinucleotide phosphate ⇌ 2-Oxoglutarate + CO2 + Nicotinamide adenine dinucleotide phosphate - reduced  (cytosol)
   Genes: WP_074487789.1

8. 2-Oxogluterate dehydrogenase (AKGDH), EC 2.3.1.61
   2-Oxoglutarate + Coenzyme A + Nicotinamide adenine dinucleotide → CO2 + Nicotinamide adenine dinucleotide - reduced + Succinyl-CoA  (cytosol)
   Genes: (WP_074490326.1 and WP_074490474.1 and WP_074490475.1) or (WP_074490474.1 and WP_074490475.1 and WP_074491127.1)

9. 2 oxoglutarate decarboxylase (OXGDC), EC 4.1.1.71
   2-Oxoglutarate + H+ → CO2 + Succinic semialdehyde  (cytosol)
   Genes: WP_074490475.1

10. Malate dehydrogenase (ubiquinone 8 as acceptor) (MDH2)
   L-Malate + Ubiquinone-8 → Oxaloacetate + Ubiquinol-8  (cytosol)
   Genes: WP_074488600.1

11. Malate dehydrogenase (menaquinone 8 as acceptor) (MDH3)
   L-Malate + Menaquinone 8 → Menaquinol 8 + Oxaloacetate  (cytosol)
   Genes: WP_074488600.1